A6JX14
Organism: Rattus norvegicus (translated from human by orthology)
Identifier: A6JX14

Regulation collected from pathway and interaction resources:
Cdk2 activates A6JX14 [BioGRID, HINT, HPRD, HPRD-phos, NetworKIN, PhosphoPoint, PhosphoSite, RLIMS-P, SIGNOR, Wang, dbPTM, iPTMnet, phosphoELM; PMID 10095772, 10593981, 11264176, 20068231, 9840932, 15302935, 17081983, 17570479, 32979888]
E2f3 activates (majority of sources) or inhibits A6JX14 [ACSN, HINT, Lit-BM-17, SPIKE; PMID 10733529, 10766737, 8760872, 12748276, 17159899, 18319725]
E2f4 inhibits A6JX14 [ACSN, SPIKE, Wang; PMID 10766737, 8760872, 8334989, 17159899]
Rbl1 inhibits A6JX14 [HPRD, SPIKE, Wang; PMID 12439743, 12947099, 16189514]
A0A8I6AMP0 inhibits A6JX14 [HPRD, SIGNOR, SPIKE; PMID 10871850, 16189514]
E2f2 activates A6JX14 [ACSN, SPIKE; PMID 10766737, 18319725]
Ccne1 activates A6JX14 [HPRD, Wang; PMID 9012818]
Cdk9 (Cyclin-dependent kinase 9) acts on A6JX14 [HPRD, PhosphoPoint; PMID 10656684]
Parp1 (Poly [ADP-ribose] polymerase 1) activates A6JX14 [HPRD, Wang; PMID 10744766]
Zmym2 activates A6JX14 [SIGNOR; PMID 32439918]
Signalling regulators without a cited paper, each acts on A6JX14: Csnk2a1 [PhosphoSite, iPTMnet]
Signalling regulators without a cited paper, each inhibits A6JX14: Rbl2, Tfdp2 [Wang]
A6JX14 induces transcription of A6JX14 [NTNU.Curated, TRRUST, DoRothEA confidence D; PMID 15922873, 8910512]
E2f4 represses transcription of A6JX14 [DoRothEA-A, ExTRI, HTRIdb, KEGG, NTNU.Curated, PAZAR, ReMap, DoRothEA confidence A; PMID 17531812, 8806697]
Tfdp1 induces transcription of A6JX14 [ARACNe-GTEx, ExTRI, ReMap, SIGNOR, TRRUST, DoRothEA confidence A; PMID 14618416, 8806697]
A0A8I6AMA1 induces transcription of A6JX14 [TRRUST, DoRothEA confidence D; PMID 21304178]
Ctnnb1 represses transcription of A6JX14 [TFactS; PMID 16959035]
Myc (Myc proto-oncogene protein) induces transcription of A6JX14 [DoRothEA-A, HTRI, HTRIdb, RegNetwork, TRED, DoRothEA confidence A; PMID 12695333]
Sp1 (Transcription factor Sp1) induces transcription of A6JX14 [ExTRI, HOCOMOCO, NTNU.Curated, RegNetwork, TRED, TRRUST, DoRothEA confidence A; PMID 15922873]
Binding partners, no direction known: A0A8I6A6B5 [HINT, HPRD, IntAct, SPIKE; PMID 17098733, 17159899, 17531812, 25917549, 30224471, 33961781]; A6JX14 [HINT, HPRD, Lit-BM-17; PMID 10544265, 30224471]; A6K8Z0 [HPRD, SPIKE; PMID 10871850, 16189514]; Ccna1 [HINT, HPRD, SPIKE; PMID 10593981, 11264176, 16189514]; Crebbp [BioGRID, HPRD; PMID 11423988]; Lin54 [HINT, KEGG, SPIKE; PMID 17531812, 19725879]; Lin9 [HINT, HPRD, IntAct, SPIKE; PMID 17098733, 17159899, 17531812, 25917549, 30224471, 33961781]; Rbp3 [KEGG]; Ubb [HPRD, SPIKE; PMID 10871850, 16189514]; Zfp622l1 [HPRD, SPIKE; PMID 12645566, 16189514]; Znf622 [HPRD, SPIKE; PMID 12645566, 16189514]